Glycosylphosphatidylinositol-anchor biosynthesis in Theobroma umbraticum

Class: Glycolipid biosynthesis. Proteins placed by automatic annotation (unreviewed entries).

Other members. Genes: LOC110408886 (A0A6J0ZG88), LOC110409882 (A0A6J0ZJG5), LOC110410080 (A0A6J0ZKK5), LOC110411971 (A0A6J0ZTE1), LOC110412180 (A0A6J0ZUT9), LOC110415920 (A0A6J1A9D9), LOC110419365 (A0A6J1ANC8), LOC110421044 (A0A6J1ASJ2), LOC110422544 (A0A6J1B0I5), LOC110425995 (A0A6J1BBA3), LOC110427358 (A0A6J1BGV1), LOC110427709 (A0A6J1BHD5), LOC110428773 (A0A6J1BLM3), LOC110429302 (A0A6J1BRU0)
